Organism: Saccharopolyspora gloriosae. Proteins placed by automatic annotation (unreviewed entries).

Sub-pathway: phenylpyruvate from prephenate
Step 1 of 1: prephenate dehydratase (EC 4.2.1.51). Genes: pheA (BJ969_005555, A0A840NWH7)
  prephenate + H(+) = 3-phenylpyruvate + CO2 + H2O [RHEA:21648]

Pathway: L-phenylalanine biosynthesis (amino-acid biosynthesis) in Saccharopolyspora gloriosae.
